# RNA biosynthesis > transcriptional regulation > transcriptional co-activator (P15)

Organism: Cenchrus purpureus
Source: MapMan bin assignment (PLAZA 5.0)

Genes assigned to this bin (6):
GWHGAORA031914, GWHGAORA059406, GWHGAORA044551, GWHGAORA023973, GWHGAORA009171, GWHGAORA023997

Identifier: 15.5.53
Parent bin: RNA biosynthesis > transcriptional regulation
